Organism: Helicobacter canadensis MIT 98-5491. Proteins placed by automatic annotation (unreviewed entries).

Member: molybdopterin synthase (EC 2.8.1.12). Genes: moaE (HCAN_0856, C5ZWQ2)
  2 [molybdopterin-synthase sulfur-carrier protein]-C-terminal-Gly-aminoethanethioate + cyclic pyranopterin phosphate + H2O = molybdopterin + 2 [molybdopterin-synthase sulfur-carrier protein]-C-terminal Gly-Gly + 2 H(+) [RHEA:26333]
Member: molybdopterin adenylyltransferase (EC 2.7.7.75). Genes: mogA (HCAN_0854, C5ZWQ0)
  molybdopterin + ATP + H(+) = adenylyl-molybdopterin + diphosphate [RHEA:31331]
Member: molybdopterin molybdotransferase (EC 2.10.1.1). Genes: moeA (HCAN_0715, C5ZWB1), moeA (HCAN_0442, C5ZYQ1)
  adenylyl-molybdopterin + molybdate = Mo-molybdopterin + AMP + H(+) [RHEA:35047]
Member: GTP 3',8-cyclase (EC 4.1.99.22). Genes: moaA (HCAN_0306, C5ZVU3)
  GTP + AH2 + S-adenosyl-L-methionine = (8S)-3',8-cyclo-7,8-dihydroguanosine 5'-triphosphate + 5'-deoxyadenosine + L-methionine + A + H(+) [RHEA:49576]
Member: cyclic pyranopterin monophosphate synthase (EC 4.6.1.17). Genes: moaC (HCAN_0931, C5ZWX7)
  (8S)-3',8-cyclo-7,8-dihydroguanosine 5'-triphosphate = cyclic pyranopterin phosphate + diphosphate [RHEA:49580]

Pathway: molybdopterin biosynthesis (cofactor biosynthesis) in Helicobacter canadensis MIT 98-5491.
